One subsystem of EMBL GEMs Thermosipho affectus ik275mar, a genome-scale metabolic model of Thermosipho affectus ik275mar: 21 reactions and 22 genes.
The model file names no subsystems; reactions are grouped by the subsystem or pathway that their identifiers have in BiGG, VMH, KEGG or MetaCyc, so a group may be only a fragment of its pathway.

1. Adenylosuccinate synthase, EC 6.3.4.4
   L-Aspartate + GTP + IMP => N6-(1,2-Dicarboxyethyl)-AMP + GDP + 2 H+ + Phosphate  (cytosol)
   Genes: WP_077197968.1

2. Adenylsuccinate lyase, EC 4.3.2.2
   N6-(1,2-Dicarboxyethyl)-AMP <=> AMP + Fumarate  (cytosol)
   Genes: WP_075666279.1

3. Adenylosuccinate lyase, EC 4.3.2.2
   (S)-2-[5-Amino-1-(5-phospho-D-ribosyl)imidazole-4-carboxamido]succinate <=> 5-Amino-1-(5-Phospho-D-ribosyl)imidazole-4-carboxamide + Fumarate  (cytosol)
   Genes: WP_075666279.1

4. Phosphoribosylaminoimidazolecarboxamide formyltransferase, EC 2.1.2.3
   10-Formyltetrahydrofolate + 5-Amino-1-(5-Phospho-D-ribosyl)imidazole-4-carboxamide <=> 5-Formamido-1-(5-phospho-D-ribosyl)imidazole-4-carboxamide + 5,6,7,8-Tetrahydrofolate  (cytosol)
   Genes: WP_075665637.1 or WP_077198679.1

5. IMP cyclohydrolase, EC 3.5.4.10
   H2O + IMP <=> 5-Formamido-1-(5-phospho-D-ribosyl)imidazole-4-carboxamide  (cytosol)
   Genes: WP_075665637.1 or WP_077198679.1

6. Phosphoribosylglycinamide formyltransferase, EC 2.1.2.2
   10-Formyltetrahydrofolate + N1-(5-Phospho-D-ribosyl)glycinamide <=> N2-Formyl-N1-(5-phospho-D-ribosyl)glycinamide + H+ + 5,6,7,8-Tetrahydrofolate  (cytosol)
   Genes: WP_077198046.1

7. Phosphoribosylformylglycinamidine synthase, EC 6.3.5.3
   ATP + N2-Formyl-N1-(5-phospho-D-ribosyl)glycinamide + L-Glutamine + H2O => ADP + 2-(Formamido)-N1-(5-phospho-D-ribosyl)acetamidine + L-Glutamate + H+ + Phosphate  (cytosol)
   Genes: WP_075666271.1 and WP_075666272.1 and WP_075666273.1

8. Phosphoribosylaminoimidazole synthase, EC 6.3.3.1
   ATP + 2-(Formamido)-N1-(5-phospho-D-ribosyl)acetamidine => ADP + 5-amino-1-(5-phospho-D-ribosyl)imidazole + 2 H+ + Phosphate  (cytosol)
   Genes: WP_075665635.1

9. Aspartate carbamoyltransferase, EC 2.1.3.2
   L-Aspartate + Carbamoyl phosphate => N-Carbamoyl-L-aspartate + H+ + Phosphate  (cytosol)
   Genes: WP_077198494.1

10. Dihydroorotase, EC 3.5.2.3
   (S)-Dihydroorotate + H2O <=> N-Carbamoyl-L-aspartate + H+  (cytosol)
   Genes: WP_077198057.1 or WP_084758737.1

11. CTP synthase (glutamine), EC 6.3.4.2
   ATP + L-Glutamine + H2O + UTP => ADP + CTP + L-Glutamate + 2 H+ + Phosphate  (cytosol)
   Genes: WP_077198212.1

12. Dihydroorotic acid (menaquinone-8)
   (S)-Dihydroorotate + Menaquinone 8 => Menaquinol 8 + Orotate  (cytosol)

13. Orotate phosphoribosyltransferase, EC 2.4.2.10
   Orotidine 5'-phosphate + Diphosphate <=> Orotate + 5-Phospho-alpha-D-ribose 1-diphosphate  (cytosol)
   Genes: WP_075665479.1

14. Glutamine phosphoribosyldiphosphate amidotransferase, EC 2.4.2.14
   L-Glutamine + H2O + 5-Phospho-alpha-D-ribose 1-diphosphate => L-Glutamate + Diphosphate + 5-Phospho-beta-D-ribosylamine  (cytosol)
   Genes: WP_075665639.1

15. Phosphoribosylglycinamide synthase, EC 6.3.4.13
   ATP + Glycine + 5-Phospho-beta-D-ribosylamine <=> ADP + N1-(5-Phospho-D-ribosyl)glycinamide + H+ + Phosphate  (cytosol)
   Genes: WP_077198045.1

16. Dihydoorotic acid dehydrogenase  irreversible, EC 1.3.99.11
   (S)-Dihydroorotate + O2 => Hydrogen peroxide + Orotate  (cytosol)

17. IMP dehydrogenase, EC 1.1.1.205
   H2O + IMP + NAD+ => H+ + NADH + Xanthosine 5'-phosphate  (cytosol)
   Genes: WP_077198085.1 or WP_077198111.1 or WP_077198709.1

18. GMP synthase, EC 6.3.5.2
   ATP + Ammonium + Xanthosine 5'-phosphate => AMP + GMP + 2 H+ + Diphosphate  (cytosol)
   Genes: WP_077198255.1

19. GMP synthase, EC 6.3.5.2
   ATP + L-Glutamine + H2O + Xanthosine 5'-phosphate => AMP + L-Glutamate + GMP + 2 H+ + Diphosphate  (cytosol)
   Genes: WP_077198255.1

20. Orotidine-5'-phosphate decarboxylase, EC 4.1.1.23
   H+ + Orotidine 5'-phosphate => CO2 + UMP  (cytosol)
   Genes: WP_075665478.1

21. Phosphoribosylaminoimidazolesuccinocarboxamide synthase, EC 6.3.2.6
   5-amino-1-(5-phospho-D-ribosyl)imidazole-4-carboxylate + L-Aspartate + ATP => (S)-2-[5-Amino-1-(5-phospho-D-ribosyl)imidazole-4-carboxamido]succinate + ADP + H+ + Phosphate  (cytosol)
   Genes: WP_077198524.1

Genes: WP_075666279.1, WP_077197968.1, WP_075665637.1, WP_077198679.1, WP_077198494.1, WP_077198212.1, WP_077198057.1, WP_084758737.1, WP_077198046.1, WP_075665639.1, WP_077198255.1, WP_077198085.1, WP_077198111.1, WP_077198709.1, WP_075665478.1, WP_075665479.1, WP_077198045.1, WP_075665635.1, WP_077198524.1, WP_075666271.1, WP_075666272.1, WP_075666273.1

Subsystem: Purine and Pyrimidine Biosynthesis